A KEGG organism pathway
Organism: Eleftheria terrae (Prokaryotes > Bacteria > Betaproteobacteria > Eleftheria)
Derived from the reference map by orthology, which does not show that the pathway is active here.

## Reactions
Urea => CO2. Urea + H2O <=> CO2 + 2 Ammonia (R00131, EC 3.5.1.5). Catalysed by urease subunit alpha: ureC (N7L95_09390); urease subunit beta: N7L95_09385; urease subunit gamma: N7L95_09375.
Urea-1-carboxylate => CO2. Urea-1-carboxylate + H2O <=> 2 CO2 + 2 Ammonia (R00005, EC 3.5.1.54). Catalysed by allophanate hydrolase: N7L95_15290.
Urea => HCO3-. Urea + 2 H2O <=> HCO3- + 2 Ammonia (R13420, EC 3.5.1.5). Catalysed by urease subunit alpha: ureC; urease subunit beta: N7L95_09385; urease subunit gamma: N7L95_09375.

Name of this pathway: Atrazine degradation - Eleftheria terrae
KEGG pathway etb00791
Class: Metabolism > Xenobiotics biodegradation and metabolism
